Organism: Elaeis guineensis
Source: MapMan bin assignment (PLAZA 5.0)

Adenylate isopentenyltransferase (5):
p5.00_sc00008_p0033, p5.00_sc00009_p0217, p5.00_sc00067_p0047, p5.00_sc00108_p0021, p5.00_sc00448_p0002

MapMan bin: Phytohormone action > cytokinin > biosynthesis
Identifier: 11.4.1
Parent bin: Phytohormone action > cytokinin
Child terms with annotated genes: Phytohormone action > cytokinin > biosynthesis > adenylate isopentenyltransferase (5)
